Butanoate metabolism in Clostridium pasteurianum DSM 525 = ATCC 6013

Class: Lipid metabolism. Proteins placed by automatic annotation (unreviewed entries).

Other members. Genes: hbd1 (CLPA_c11840, A0A0H3J1L1), mmgB (CLPA_c18030, A0A0H3J7I0), hbd2 (CLPA_c28590, A0A0H3JAY2)
